Carbohydrate-active enzymes of one genome, by CAZy family (locus or protein name [GenBank protein]).
Glycoside Hydrolases (GH) in 113 proteins; GlycosylTransferases (GT) in 74 proteins; Polysaccharide Lyases (PL) in 10 proteins; Carbohydrate Esterases (CE) in 15 proteins; Carbohydrate-Binding Modules (CBM) in 72 proteins

GH1 (4): GCM10017556_03660 (BglB) [BCL12627.1]; GCM10017556_42000 [BCL16461.1]; GCM10017556_19410 [BCL14202.1]; GCM10017556_09220 (BglB) [BCL13183.1]
GH2 (1): GCM10017556_38650 [BCL16126.1]
GH3 (6): GCM10017556_38220 [BCL16083.1]; GCM10017556_45790 [BCL16840.1]; GCM10017556_50830 (BglX) [BCL17344.1]; GCM10017556_02590 [BCL12520.1]; GCM10017556_09490 [BCL13210.1]; GCM10017556_56720 [BCL17933.1]
GH5+CBM2 (3): GCM10017556_50390 [BCL17300.1]; GCM10017556_41050 [BCL16366.1]; GCM10017556_42510 [BCL16512.1]
GH6+CBM2 (1): GCM10017556_45420 [BCL16803.1]
GH9+CBM3+CBM2 (1): GCM10017556_42080 [BCL16469.1]
GH10+CBM13 (1): GCM10017556_01750 (XynA) [BCL12436.1]
GH10+CBM2 (1): GCM10017556_57530 (XynA) [BCL18014.1]
GH11+CBM2 (1): GCM10017556_38080 [BCL16069.1]
GH12+CBM2 (1): GCM10017556_36880 [BCL15949.1]
GH13 (7): GCM10017556_14420 [BCL13703.1]; GCM10017556_33130 [BCL15574.1]; GCM10017556_57660 (MalZ) (fragment) [BCL18027.1]; GCM10017556_43760 (GlgE) [BCL16637.1]; GCM10017556_48490 (TreY) [BCL17110.1]; GCM10017556_09730 [BCL13234.1]; GCM10017556_13160 (MalZ) [BCL13577.1]
GH13+CBM41+CBM41+CBM48+GH13 (1): GCM10017556_04810 [BCL12742.1]
GH15 (2): GCM10017556_36850 [BCL15946.1]; GCM10017556_12430 (OtsB) [BCL13504.1]
GH16 (1): GCM10017556_36060 [BCL15867.1]
GH16+CBM13 (1): GCM10017556_57410 [BCL18002.1]
GH18+CBM13 (1): GCM10017556_49600 [BCL17221.1]
GH20 (1): GCM10017556_10670 [BCL13328.1]
GH25 (4): GCM10017556_52110 [BCL17472.1]; GCM10017556_28670 [BCL15128.1]; GCM10017556_51880 [BCL17449.1]; GCM10017556_33840 [BCL15645.1]
GH26+CBM13 (1): GCM10017556_10380 [BCL13299.1]
GH27+CBM13 (1): GCM10017556_01760 (GalA) [BCL12437.1]
GH30+CBM13 (1): GCM10017556_51890 (SrfJ) [BCL17450.1]
GH31 (1): GCM10017556_56670 [BCL17928.1]
GH33 (1): GCM10017556_56840 [BCL17945.1]
GH39 (1): GCM10017556_04110 (Xynb2) [BCL12672.1]
GH42 (2): GCM10017556_56660 [BCL17927.1]; GCM10017556_52610 [BCL17522.1]
GH43 (3): GCM10017556_54240 [BCL17685.1]; GCM10017556_30580 [BCL15319.1]; GCM10017556_18860 [BCL14147.1]
GH43+CBM35 (1): GCM10017556_53020 [BCL17563.1]
GH43+CBM91 (1): GCM10017556_53140 [BCL17575.1]
GH51 (2): GCM10017556_18820 (fragment) [BCL14143.1]; GCM10017556_18810 (fragment) [BCL14142.1]
GH55 (1): GCM10017556_58620 [BCL18123.1]
GH63 (1): GCM10017556_52200 [BCL17481.1]
GH64+CBM13 (1): GCM10017556_51080 [BCL17369.1]
GH65 (2): GCM10017556_28540 [BCL15115.1]; GCM10017556_31040 [BCL15365.1]
GH74+CBM2 (1): GCM10017556_09620 [BCL13223.1]
GH81 (1): GCM10017556_22440 [BCL14505.1]
GH84 (2): GCM10017556_51520 [BCL17413.1]; GCM10017556_02140 [BCL12475.1]
GH87 (1): GCM10017556_57710 [BCL18032.1]
GH87+CBM32+CBM32 (1): GCM10017556_57650 [BCL18026.1]
GH95 (1): GCM10017556_56650 [BCL17926.1]
GH130 (1): GCM10017556_54430 [BCL17704.1]
GH133 (1): GCM10017556_03980 [BCL12659.1]
GH171 (1): GCM10017556_02570 [BCL12518.1]
GH176 (6): GCM10017556_58550 [BCL18116.1]; GCM10017556_40430 [BCL16304.1]; GCM10017556_12820 [BCL13543.1]; GCM10017556_19610 [BCL14222.1]; GCM10017556_52210 [BCL17482.1]; GCM10017556_52630 [BCL17524.1]
GH183 (1): GCM10017556_23000 [BCL14561.1]
GH184 (11): GCM10017556_48320 [BCL17093.1]; GCM10017556_44630 [BCL16724.1]; GCM10017556_21300 [BCL14391.1]; GCM10017556_48060 [BCL17067.1]; GCM10017556_31300 [BCL15391.1]; GCM10017556_13650 [BCL13626.1]; GCM10017556_49010 [BCL17162.1]; GCM10017556_55630 [BCL17824.1]; GCM10017556_24170 [BCL14678.1]; GCM10017556_11170 [BCL13378.1]; GCM10017556_55730 [BCL17834.1]
GH193 (1): GCM10017556_04120 [BCL12673.1]
GH195+CBM32+CBM32 (1): GCM10017556_57730 [BCL18034.1]
GHnc (5): GCM10017556_01340 [BCL12395.1]; GCM10017556_03970 [BCL12658.1]; GCM10017556_18910 [BCL14152.1]; GCM10017556_36190 [BCL15880.1]; GCM10017556_05800 [BCL12841.1]
GT1 (1): GCM10017556_50100 [BCL17271.1]
GT2 (15): GCM10017556_07320 [BCL12993.1]; GCM10017556_43610 [BCL16622.1]; GCM10017556_31000 [BCL15361.1]; GCM10017556_36110 [BCL15872.1]; GCM10017556_24800 [BCL14741.1]; GCM10017556_54810 [BCL17742.1]; GCM10017556_44490 [BCL16710.1]; GCM10017556_52530 [BCL17514.1]; GCM10017556_48410 [BCL17102.1]; GCM10017556_36160 [BCL15877.1]; GCM10017556_49730 [BCL17234.1]; GCM10017556_48200 [BCL17081.1]; GCM10017556_58580 [BCL18119.1]; GCM10017556_09480 [BCL13209.1]; GCM10017556_45610 [BCL16822.1]
GT4 (30): GCM10017556_22620 [BCL14523.1]; GCM10017556_43910 [BCL16652.1]; GCM10017556_43540 [BCL16615.1]; GCM10017556_35150 [BCL15776.1]; GCM10017556_19330 (MshA) [BCL14194.1]; GCM10017556_03990 [BCL12660.1]; GCM10017556_00960 [BCL12357.1]; GCM10017556_15180 [BCL13779.1]; GCM10017556_43970 [BCL16658.1]; GCM10017556_54530 [BCL17714.1]; GCM10017556_25020 [BCL14763.1]; GCM10017556_07750 [BCL13036.1]; GCM10017556_14570 (fragment) [BCL13718.1]; GCM10017556_43340 [BCL16595.1]; GCM10017556_48620 [BCL17123.1]; GCM10017556_43830 [BCL16644.1]; GCM10017556_46020 [BCL16863.1]; GCM10017556_14700 [BCL13731.1]; GCM10017556_47600 [BCL17021.1]; GCM10017556_54400 [BCL17701.1]; GCM10017556_01020 [BCL12363.1]; GCM10017556_50210 [BCL17282.1]; GCM10017556_48470 [BCL17108.1]; GCM10017556_54410 [BCL17702.1]; GCM10017556_44430 [BCL16704.1]; GCM10017556_43600 [BCL16621.1]; GCM10017556_48140 [BCL17075.1]; GCM10017556_22670 [BCL14528.1]; GCM10017556_45680 [BCL16829.1]; GCM10017556_43550 [BCL16616.1]
GT4+GTnc (1): GCM10017556_43530 (fragment) [BCL16614.1]
GT8 (1): GCM10017556_50200 (Gspα-2) [BCL17281.1]
GT9 (1): GCM10017556_45720 [BCL16833.1]
GT20 (2): GCM10017556_12420 (OtsA) [BCL13503.1]; GCM10017556_07630 (OtsA) [BCL13024.1]
GT26 (1): GCM10017556_26620 (WecG) [BCL14923.1]
GT28 (1): GCM10017556_06960 (MurG) [BCL12957.1]
GT39 (1): GCM10017556_32860 [BCL15547.1]
GT51 (5): GCM10017556_04550 [BCL12716.1]; GCM10017556_25780 (Pona1) [BCL14839.1]; GCM10017556_13880 [BCL13649.1]; GCM10017556_21750 (Pon1) [BCL14436.1]; GCM10017556_12470 [BCL13508.1]
GT81 (1): GCM10017556_48630 [BCL17124.1]
GT87 (3): GCM10017556_40500 [BCL16311.1]; GCM10017556_37320 [BCL15993.1]; GCM10017556_25590 (fragment) [BCL14820.1]
GT119 (2): GCM10017556_06970 [BCL12958.1]; GCM10017556_26670 [BCL14928.1]
GT121 (1): GCM10017556_43890 [BCL16650.1]
GT133 (1): GCM10017556_43880 [BCL16649.1]
GTnc (5): GCM10017556_45670 [BCL16828.1]; GCM10017556_43560 [BCL16617.1]; GCM10017556_30430 [BCL15304.1]; GCM10017556_36080 [BCL15869.1]; GCM10017556_14240 [BCL13685.1]
PL1 (4): GCM10017556_00620 [BCL12323.1]; GCM10017556_47840 [BCL17045.1]; GCM10017556_57970 (PeL) [BCL18058.1]; GCM10017556_41040 [BCL16365.1]
PL1+PL1 (1): GCM10017556_04910 [BCL12752.1]
CE1 (1): GCM10017556_08300 [BCL13091.1]
CE1+CBM2 (1): GCM10017556_57520 [BCL18013.1]
CE3+CBM2 (1): GCM10017556_39030 [BCL16164.1]
CE4 (3): GCM10017556_28210 [BCL15082.1]; GCM10017556_19720 [BCL14233.1]; GCM10017556_53130 [BCL17574.1]
CE4+GT2 (1): GCM10017556_28940 [BCL15155.1]
CE7 (1): GCM10017556_47810 [BCL17042.1]
CE9 (1): GCM10017556_20390 (NagA) [BCL14300.1]
CE14 (3): GCM10017556_47790 [BCL17040.1]; GCM10017556_15750 (MshB) [BCL13836.1]; GCM10017556_34880 (McA) [BCL15749.1]
CEnc (1): GCM10017556_14300 [BCL13691.1]
CBM2 (2): GCM10017556_18630 [BCL14124.1]; GCM10017556_04820 [BCL12743.1]
CBM2+GH18 (3): GCM10017556_07460 [BCL13007.1]; GCM10017556_14450 [BCL13706.1]; GCM10017556_16830 [BCL13944.1]
CBM2+GH48 (1): GCM10017556_03650 [BCL12626.1]
CBM2+GH5 (2): GCM10017556_57370 [BCL17998.1]; GCM10017556_51460 [BCL17407.1]
CBM2+GH5+CBM46 (1): GCM10017556_52850 [BCL17546.1]
CBM2+GH6 (1): GCM10017556_13420 [BCL13603.1]
CBM2+PL11 (1): GCM10017556_06170 [BCL12878.1]
CBM4+GH9+CBM2 (1): GCM10017556_44720 [BCL16733.1]
CBM6+CBM13 (2): GCM10017556_10460 [BCL13307.1]; GCM10017556_10450 [BCL13306.1]
CBM13 (3): GCM10017556_51090 [BCL17370.1]; GCM10017556_34000 [BCL15661.1]; GCM10017556_52900 [BCL17551.1]
CBM13+CEnc (1): GCM10017556_50990 [BCL17360.1]
CBM13+GH43+CBM91 (1): GCM10017556_01740 [BCL12435.1]
CBM13+GH62 (1): GCM10017556_01730 (AbfA) [BCL12434.1]
CBM22+GH10+CBM2 (1): GCM10017556_42360 [BCL16497.1]
CBM32 (1): GCM10017556_05650 [BCL12826.1]
CBM32+CBM32 (1): GCM10017556_53490 [BCL17610.1]
CBM32+CBM32+CBM32+GH87 (1): GCM10017556_57640 [BCL18025.1]
CBM32+CBM32+GH55 (1): GCM10017556_58680 [BCL18129.1]
CBM32+CBM32+GH87 (1): GCM10017556_57720 [BCL18033.1]
CBM32+PL7 (1): GCM10017556_31310 [BCL15392.1]
CBM48+GH13 (4): GCM10017556_43750 (GlgB) [BCL16636.1]; GCM10017556_48500 [BCL17111.1]; GCM10017556_36530 [BCL15914.1]; GCM10017556_48480 [BCL17109.1]
CBM50 (2): GCM10017556_24410 [BCL14702.1]; GCM10017556_28400 [BCL15101.1]
CBM57 (1): GCM10017556_39570 [BCL16218.1]
CBM66+PL1 (1): GCM10017556_57980 [BCL18059.1]
CBM66+PL1+PL1 (1): GCM10017556_57990 [BCL18060.1]
CBM66+PL9 (1): GCM10017556_57440 [BCL18005.1]
CBMnc (2): GCM10017556_41770 [BCL16438.1]; GCM10017556_20120 [BCL14273.1]
CBMnc+CE8 (1): GCM10017556_57510 [BCL18012.1]
CBMnc+GH13 (1): GCM10017556_33180 [BCL15579.1]

The entry described above is Micromonospora sagamiensis JCM 3310.